UDP-N-acetyl-alpha-D-glucosamine biosynthesis in Macaca nemestrina

Class: Nucleotide-sugar biosynthesis. Proteins placed by automatic annotation (unreviewed entries).

Sub-pathway: N-acetyl-alpha-D-glucosamine 1-phosphate from alpha-D-glucosamine 6-phosphate (route I)
Step 1 of 2: glucosamine-phosphate N-acetyltransferase (EC 2.3.1.4). Genes: ENSMNEG00000033203.1 (A0A2K6C4L7), ENSMNEG00000044676.1 (A0A2K6E7J2)
  D-glucosamine 6-phosphate + acetyl-CoA = N-acetyl-D-glucosamine 6-phosphate + CoA + H(+) [RHEA:10292]
Step 2 of 2: phosphoacetylglucosamine mutase (EC 5.4.2.3). Genes: ENSMNEG00000031877.1 (A0A2K6BW48)
  N-acetyl-alpha-D-glucosamine 1-phosphate = N-acetyl-D-glucosamine 6-phosphate [RHEA:23804]

Sub-pathway: alpha-D-glucosamine 6-phosphate from D-fructose 6-phosphate
Step 1 of 1: glucosamine-6-phosphate deaminase (EC 3.5.99.6). Genes: ENSMNEG00000036979.1 (A0A2K6CU19), ENSMNEG00000039381.1 (A0A2K6D7Z1)
  alpha-D-glucosamine 6-phosphate + H2O = beta-D-fructose 6-phosphate + NH4(+) [RHEA:12172]
Step 1 of 1: glutamine--fructose-6-phosphate transaminase (isomerizing) (EC 2.6.1.16). Genes: ENSMNEG00000030936.1 (A0A2K6BQ09), ENSMNEG00000043237.1 (A0A2K6DXU5)
  D-fructose 6-phosphate + L-glutamine = D-glucosamine 6-phosphate + L-glutamate [RHEA:13237]
